Thymidylate biosynthesis in Alkalilimnicola ehrlichii MLHE-1

Genome GCF_000014785.1 (Gammaproteobacteria); 5 of 7 orthologous groups present.

- NrdD, Anaerobic ribonucleoside-triphosphate reductase (COG1328; EC 1.1.98.6): MLG_RS10665 (WP_011629838.1, 928 aa)
- Dcd, dCTP deaminase (COG0717; EC 3.5.4.13): MLG_RS04265 (WP_041717906.1, 188 aa)
- Dut, dUTP pyrophosphatase (dUTPase) (COG0756; EC 3.6.1.23): MLG_RS14390 (WP_041718096.1, 152 aa)
- ThyA, Thymidylate synthase (COG0207; EC 2.1.1.45): MLG_RS01885 (WP_011628122.1, 264 aa)
- Tmk, Thymidylate kinase (COG0125; EC 2.7.4.9): MLG_RS07230 (WP_011629160.1, 217 aa)
Not found in this genome: Dut2 (COG4508), ThyX (COG1351)
